Organism: Bipolaris oryzae ATCC 44560. Proteins placed by automatic annotation (unreviewed entries).

Sub-pathway: formate from formaldehyde (glutathione route)
Step 1 of 3: S-(hydroxymethyl)glutathione synthase (EC 4.4.1.22). Genes: COCMIDRAFT_86974 (W6ZEX0)
  S-(hydroxymethyl)glutathione = glutathione + formaldehyde [RHEA:22488]

Pathway: formaldehyde degradation (one-carbon metabolism) in Bipolaris oryzae ATCC 44560.
